# Chromatin organisation > nucleosome remodeling > SWI/SNF chromatin remodeling complexes > plant-specific components > component DSSP-related

Organism: Anthoceros agrestis
Source: MapMan bin assignment (PLAZA 5.0)

Genes assigned to this bin (1):
- AagrBONN_evm.TU.Sc2ySwM_362.302

Identifier: 12.4.1.3.3
Parent bin: Chromatin organisation > nucleosome remodeling > SWI/SNF chromatin remodeling complexes > plant-specific components
